EMBL GEMs Microbulbifer mangrovi DD 13: Alternate Carbon Metabolism
Organism: Microbulbifer mangrovi DD 13
103 reactions and 88 genes.
The model file names no subsystems; reactions are grouped by the subsystem or pathway that their identifiers have in BiGG, VMH, KEGG or MetaCyc, so a group may be only a fragment of its pathway.

- 5-Dehydro-D-gluconate + H+ + NADPH ⇌ D-Gluconate + NADP+ in the cytosol. 5-dehydro-D-gluconate reductase (EC 1.1.1.69), encoded by WP_078085226.1.
- D-Ribulose 5-phosphate ⇌ D-Arabinose 5-phosphate in the cytosol. Arabinose-5-phosphate isomerase (EC 5.3.1.13), encoded by WP_078085756.1.
- N-acetylmuramate 6-phosphate + H2O → N-Acetyl-D-glucosamine 6-phosphate + D-Lactate in the cytosol. N-acetylmuramate 6-phosphate hydrolase (EC 4.2.1.126), encoded by WP_078085640.1.
- N-Acetyl-D-glucosamine 6-phosphate + H2O → Acetate + D-Glucosamine 6-phosphate in the cytosol. N-acetylglucosamine-6-phosphate deacetylase (EC 3.5.1.25), encoded by WP_078084511.1 or WP_078085970.1.
- Methanol + NAD+ ⇌ Formaldehyde + H+ + NADH in the cytosol. Alcohol dehydrogenase (methanol) (EC 1.1.1.244), encoded by WP_078085764.1.
- D-Glyceraldehyde + H+ + NADH ⇌ Glycerol + NAD+ in the cytosol. Alcohol dehydrogenase (glycerol) (EC 1.1.1.72), encoded by WP_078083326.1 or WP_078084906.1 or WP_078085764.1.
- ATP + Glycerol → ADP + Glycerol 3-phosphate + H+ in the cytosol. Glycerol kinase (EC 2.7.1.30), encoded by WP_078084931.1.
- Glycerol 3-phosphate + NADP+ ⇌ Dihydroxyacetone phosphate + H+ + NADPH in the cytosol. Glycerol-3-phosphate dehydrogenase (NADP) (EC 1.1.1.94), encoded by WP_078085441.1.
- Dihydroxyacetone phosphate + H2O → Dihydroxyacetone + Phosphate in the cytosol. Alkaline phosphatase (EC 3.1.3.2), encoded by WP_078083061.1.
- D-Tagatose 1,6-biphosphate ⇌ Dihydroxyacetone phosphate + Glyceraldehyde 3-phosphate in the cytosol. Tagatose-bisphosphate aldolase (EC 4.1.2.40), no gene assigned.
- 2-Dehydro-3-deoxy-D-galactonate 6-phosphate ⇌ Glyceraldehyde 3-phosphate + Pyruvate in the cytosol. 2-dehydro-3-deoxy-6-phosphogalactonate aldolase (EC 4.1.2.55), encoded by WP_078086103.1.
- Methylisocitrate ⇌ Pyruvate + Succinate in the cytosol. Methylisocitrate lyase (EC 4.1.3.30), encoded by WP_078084313.1.
- Succinyl-CoA + 3-Methylbutanoic acid ⇌ Succinate + Isovaleryl-CoA in the cytosol. 3-oxoacid CoA-transferase (Succinyl-CoA: 3-methylbutanoate), encoded by WP_078083209.1.
- 4-Methyl-2-oxopentanoate + CoA + Ferredoxin (oxidized form 4:2) ⇌ CO2 + H+ + Isovaleryl-CoA + Ferredoxin (reduced form 4:2) in the cytosol. 4-methyl-2-oxopentaoate dehydrogenase (ferredoxin), no gene assigned.
- 2-Oxobutanoate + CoA + Ferredoxin (oxidized form 4:2) ⇌ CO2 + H+ + Propanoyl-CoA + Ferredoxin (reduced form 4:2) in the cytosol. Pyruvate synthase, no gene assigned.
- 3-Methyl-2-oxobutanoate + CoA + Ferredoxin (oxidized form 4:2) ⇌ CO2 + H+ + Isobutyryl-CoA + Ferredoxin (reduced form 4:2) in the cytosol. 3-methyl-2-oxobutanoate dehydrogenase (ferredoxin), no gene assigned.
- H2O + Oxaloacetate + Propanoyl-CoA → 2-Methylcitrate + CoA + H+ in the cytosol. 2-methylcitrate synthase (EC 2.3.3.5), encoded by WP_078082653.1.
- 2-Methylcitrate → Cis-2-Methylaconitate + H2O in the cytosol. 2-methylcitrate dehydratase (EC 4.2.1.79), encoded by WP_078085605.1.
- Cis-2-Methylaconitate + H2O ⇌ Methylisocitrate in the cytosol. 2-methylisocitrate dehydratase (EC 4.2.1.99), encoded by WP_078082939.1 or WP_078083793.1 or WP_078085143.1.
- Propanoyl-CoA + Succinate → Propionate (n-C3:0) + Succinyl-CoA in the cytosol. Propanoyl-CoA: succinate CoA-transferase (EC 2.8.3.1), encoded by WP_078083209.1.
- ADP + Propanoyl phosphate ⇌ ATP + Propionate (n-C3:0) in the cytosol. Propionate kinase (EC 2.7.2.15), no gene assigned.
- Succinyl-CoA → (R)-Methylmalonyl-CoA in the cytosol. Methylmalonyl-CoA mutase (EC 5.4.99.2), no gene assigned.
- (R)-Methylmalonyl-CoA ⇌ (S)-Methylmalonyl-CoA in the cytosol. Methylmalonyl-CoA epimerase (EC 5.1.99.1), encoded by WP_078084955.1.
- H+ + (S)-Methylmalonyl-CoA → CO2 + Propanoyl-CoA in the cytosol. Methylmalonyl-CoA decarboxylase (EC 4.1.1.9), no gene assigned.
- Phosphate + Propanoyl-CoA → CoA + Propanoyl phosphate in the cytosol. Phosphate acetyltransferase (EC 2.3.1.8), encoded by WP_078083208.1.
- NAD+ + Butanol ⇌ Butanal + H+ + NADH in the cytosol. Alcohol dehydrogenase (butanol) (EC 1.1.1, 1.1.1.-), encoded by WP_078085764.1.
- Butanal + H2O + NAD+ → Butyrate (n-C4:0) + 2 H+ + NADH in the cytosol. Aldehyde dehydrogenase (butanal, NAD), encoded by WP_078082661.1.
- Allantoate + 2 H+ + 2 H2O → CO2 + 2 Ammonium + (-)-Ureidoglycolate in the cytosol. Allantoate amidohydrolase (EC 3.5.3.9), encoded by WP_078086064.1.
- D-Altronate → 2-Dehydro-3-deoxy-D-gluconate + H2O in the cytosol. Altronate hydrolase (EC 4.2.1.7), encoded by WP_078083086.1.
- 2-Dehydro-3-deoxy-D-gluconate + ATP → 2-Dehydro-3-deoxy-D-gluconate 6-phosphate + ADP + H+ in the cytosol. 2-dehydro-3-deoxygluconokinase (EC 2.7.1.45), encoded by WP_078085329.1.
- D Arabinose ⇌ D-Ribulose in the cytosol. L-fucose isomerase (EC 5.3.1.3), encoded by WP_078085654.1.
- L-Arginine + H2O → L-Citrulline + Ammonium in the cytosol. Arginine deiminase (EC 3.5.3.6), encoded by WP_078083168.1.
- H2O + Cyclic diguanosine monophosphate → H+ + 5-Phosphoguanylyl(3->5)guanosine in the cytosol. 3,5-cyclic-nucleotide phosphodiesterase, encoded by WP_078082756.1 or WP_078083120.1 or WP_078083893.1 or WP_078084201.1 or WP_078084564.1 or WP_078084577.1.
- Cytidine + H2O → Cytosine + D-Ribose in the cytosol. Cytidine hydrolase (EC 3.2.2.8), encoded by WP_078086047.1.
- ATP + D-Ribose → ADP + H+ + Alpha-D-Ribose 5-phosphate in the cytosol. Ribokinase (EC 2.7.1.15), encoded by WP_078083752.1.
- Alpha-D-Ribose 1-phosphate ⇌ Alpha-D-Ribose 5-phosphate in the cytosol. Phosphopentomutase (EC 5.4.2, 5.4.2.2, 5.4.2.7), encoded by WP_078084638.1 or WP_078086058.1.
- 2,4-Dihydroxyhept-2-enedioate → Pyruvate + Succinic semialdehyde in the cytosol. 2,4-dihydroxyhept-2-ene-1,7-dioic acid aldolase (EC 4.1.2.52), encoded by WP_078083871.1.
- Butanoyl-CoA + FAD + H2O + NAD+ → Acetoacetyl-CoA + FADH2 + H+ + NADH in the cytosol. Fatty acid oxidation (Butanoyl-CoA ), encoded by WP_078083210.1 and WP_078083771.1.
- Formyl-CoA + Oxalate ⇌ Formate + Oxalyl-CoA in the cytosol. Formyl-CoA Transferase (EC 2.8.3.16), encoded by WP_078085921.1 or WP_078086129.1 or WP_078086130.1.
- ATP + D-Fructose 1-phosphate → ADP + D-Fructose 1,6-bisphosphate + H+ in the cytosol. Fructose-1-phosphate kinase (EC 2.7.1.56), no gene assigned.
- D-Galactarate → 5-Dehydro-4-deoxy-D-glucarate + H2O in the cytosol. Galactarate dehydratase (EC 4.2.1.42), encoded by WP_078083086.1.
- 5-Dehydro-4-deoxy-D-glucarate → 2-Hydroxy-3-oxopropanoate + Pyruvate in the cytosol. 5-dehydro-4-deoxyglucarate aldolase (EC 4.1.2.20), encoded by WP_078083871.1.
- 2-Hydroxy-3-oxopropanoate + H+ + NADH ⇌ (R)-Glycerate + NAD+ in the cytosol. Tartronate semialdehyde reductase (EC 1.1.1.60), encoded by WP_078085943.1.
- D-Galactonate → 2-Dehydro-3-deoxy-D-galactonate + H2O in the cytosol. Galactonate dehydratase (EC 4.2.1.6), encoded by WP_078086103.1 or WP_078086124.1.
- 2-Dehydro-3-deoxy-D-galactonate + ATP → 2-Dehydro-3-deoxy-D-galactonate 6-phosphate + ADP + H+ in the cytosol. 2-dehydro-3-deoxygalactonokinase (EC 2.7.1.58), encoded by WP_078082971.1 or WP_078086104.1.
- H2O + Melibiose → D-Galactose + D-Glucose in the cytosol. A-galactosidase (melibiose) (EC 3.2.1.22), encoded by WP_078085029.1.
- ATP + D-Galactose ⇌ ADP + Alpha-D-Galactose 1-phosphate + H+ in the cytosol. Galactokinase (EC 2.7.1.6), no gene assigned.
- Alpha-D-Galactose 1-phosphate + UDPglucose ⇌ D-Glucose 1-phosphate + UDPgalactose in the cytosol. UDPglucose--hexose-1-phosphate uridylyltransferase (EC 2.7.7.12), no gene assigned.
- D-Glucose 1-phosphate ⇌ D-Glucose 6-phosphate in the cytosol. Phosphoglucomutase (EC 5.4.2.5), encoded by WP_078082913.1 or WP_078084638.1.
- D-Glucose 6-phosphate + UDPglucose → H+ + Alpha,alpha'-Trehalose 6-phosphate + UDP in the cytosol. Alpha,alpha-trehalose-phosphate synthase (UDP-forming) (EC 2.4.1.15), no gene assigned.
- H2O + Alpha,alpha'-Trehalose 6-phosphate → D-Glucose 6-phosphate + D-Glucose in the cytosol. Trehalose-6-phosphate hydrolase (EC 3.2.1.93), encoded by WP_078085030.1.
- D-Glucose ⇌ D-Fructose in the cytosol. Xylose isomerase (EC 5.3.1.5), encoded by WP_078082724.1.
- UDPglucose ⇌ UDPgalactose in the cytosol. UDPglucose 4-epimerase (EC 5.1.3.2), encoded by WP_078082871.1 or WP_078083281.1 or WP_078083971.1 or WP_078084871.1 or WP_078086005.1 or WP_078086007.1.
- Galactitol 1-phosphate + NAD+ ⇌ H+ + NADH + D-Tagatose 6-phosphate in the cytosol. Galactitol-1-phosphate dehydrogenase (EC 1.1.1.251, 1.1.1.), encoded by WP_078086121.1.
- ATP + D-Tagatose 6-phosphate → ADP + H+ + D-Tagatose 1,6-biphosphate in the cytosol. Phosphofructokinase (EC 2.7.1.56), encoded by WP_078084369.1.
- D-Glucuronate ⇌ D-Fructuronate in the cytosol. Glucuronate isomerase (D-glucuronate) (EC 5.3.1.12), encoded by WP_078085218.1.
- D-Mannonate + NAD+ ⇌ D-Fructuronate + H+ + NADH in the cytosol. Mannonate oxidoreductase (EC 1.1.1.57), encoded by WP_078085219.1.
- D-Galacturonate ⇌ D-Tagaturonate in the cytosol. Glucuronate isomerase (D-galacturonate) (EC 5.3.1.12), encoded by WP_078085218.1.
- D-Altronate + NAD+ ⇌ H+ + NADH + D-Tagaturonate in the cytosol. Tagaturonate reductase (EC 1.1.1.58), no gene assigned.
- H+ + Hydroxypyruvate + NADH → (R)-Glycerate + NAD+ in the cytosol. Hydroxypyruvate reductase (NADH) (EC 1.1.1.81), encoded by WP_078084457.1.
- Myo-Inositol + NADP+ ⇌ H+ + NADPH + 2-Inosose in the cytosol. Ketoinositol reductase, encoded by WP_078083502.1.
- H2O + Lactose → D-Galactose + D-Glucose in the cytosol. B-galactosidase (EC 3.2.1.23), encoded by WP_078083439.1 or WP_078086101.1.
- H2O + Lactose → D-Galactose + D-Glucose in the periplasm. B-galactosidase (EC 3.2.1.23), encoded by WP_078083439.1.
- H2O + L-Lactaldehyde + NAD+ → 2 H+ + L-Lactate + NADH in the cytosol. Lactaldehyde dehydrogenase (EC 1.2.1.22), encoded by WP_078082661.1 or WP_078086119.1.
- H+ + L-Lactaldehyde + NADH ⇌ (S)-Propane-1,2-diol + NAD+ in the cytosol. Lacaldehyde reductase (S-propane-1,2-diol forming) (EC 1.1.1.77), encoded by WP_078083616.1.
- H2O + Maltoheptaose → D-Glucose + Maltohexaose in the cytosol. Maltodextrin glucosidase (maltoheptaose) (EC 3.2.1.20), encoded by WP_078083993.1 or WP_078085029.1.
- H2O + Maltohexaose → D-Glucose + Maltopentaose in the cytosol. Maltodextrin glucosidase (maltohexaose) (EC 3.2.1.20), encoded by WP_078083993.1 or WP_078085029.1.
- H2O + Maltopentaose → D-Glucose + Maltotetraose in the cytosol. Maltodextrin glucosidase (maltopentaose) (EC 3.2.1.74), encoded by WP_078083993.1 or WP_078085029.1.
- H2O + Maltotetraose → D-Glucose + Maltotriose in the cytosol. Maltodextrin glucosidase (maltotetraose), encoded by WP_078083993.1 or WP_078085029.1.
- H2O + Maltotriose → D-Glucose + Maltose in the cytosol. Maltodextrin glucosidase (maltotriose) (EC 3.2.1.20), encoded by WP_078083993.1 or WP_078085029.1.
- Trehalose ⇌ Maltose in the cytosol. Maltose trehalose isomerase (EC 5.4.99.16), encoded by WP_078084605.1.
- D-Mannonate → 2-Dehydro-3-deoxy-D-gluconate + H2O in the cytosol. D-mannonate hydrolyase (EC 4.2.1.8), no gene assigned.
- ATP + CoA + Phenylacetic acid → AMP + Phenylacetyl-CoA + Diphosphate in the cytosol. Phenylacetate-CoA ligase (EC 6.2.1.30), encoded by WP_078083517.1.
- H+ + NADPH + O2 + Phenylacetyl-CoA → H2O + NADP+ + Ring 1,2-epoxyphenylacetyl-CoA in the cytosol. Ring 1,2-phenylacetyl-CoA epoxidase (NADPH), no gene assigned.
- Ring 1,2-epoxyphenylacetyl-CoA ⇌ 2-oxepin-2(3H)-ylideneacetyl-CoA in the cytosol. Ring 1,2-epoxyphenylacetyl-CoA isomerase (oxepin-CoA forming), encoded by WP_078084956.1.
- 2-oxepin-2(3H)-ylideneacetyl-CoA + 2 H2O + NADP+ → 3-oxo-5,6-dehydrosuberyl-CoA + 2 H+ + NADPH in the cytosol. Oxepin-CoA hydrolase/ 3-oxo-5,6-dehydrosuberyl-CoA semialdehyde dehydrogenase (NADP+), encoded by WP_078085664.1.
- 3-oxo-5,6-dehydrosuberyl-CoA + CoA → 2,3-dehydroadipyl-CoA + Acetyl-CoA in the cytosol. 3-oxo-5,6-dehydrosuberyl-CoA thiolase (EC 2.3.1.223), no gene assigned.
- 2,3-dehydroadipyl-CoA + H2O ⇌ (3S)-3-Hydroxyadipyl-CoA in the cytosol. 2,3-dehydroadipyl-CoA hydratase (EC 4.2.1.17), encoded by WP_078083771.1 or WP_078086131.1.
- (3S)-3-Hydroxyadipyl-CoA + NAD+ ⇌ H+ + NADH + 3-Oxoadipyl-CoA in the cytosol. 3-hydroxyadipyl-CoA dehydrogenase (NAD+) (EC 1.1.1.35), no gene assigned.
- 2-Phosphoglycolate + H2O → Glycolate + Phosphate in the cytosol. Phosphoglycolate phosphatase (EC 3.1.3.18), encoded by WP_078082913.1 or WP_078085953.1 or WP_078085993.1.
- Glycolate + Ubiquinone-8 → Glyoxylate + Ubiquinol-8 in the cytosol. Glycolate oxidase, encoded by (WP_078085642.1 and WP_078085679.1) or (WP_078085641.1 and WP_078085642.1 and WP_078085679.1).
- Glycolate + Menaquinone 8 → Glyoxylate + Menaquinol 8 in the cytosol. Glycolate oxidase, encoded by (WP_078085642.1 and WP_078085679.1) or (WP_078085641.1 and WP_078085642.1 and WP_078085679.1).
- 2-Demethylmenaquinone 8 + Glycolate → 2-Demethylmenaquinol 8 + Glyoxylate in the cytosol. Glycolate oxidase, encoded by (WP_078085642.1 and WP_078085679.1) or (WP_078085641.1 and WP_078085642.1 and WP_078085679.1).
- D-Mannose 1-phosphate ⇌ D-Mannose 6-phosphate in the cytosol. Phosphomannomutase (EC 5.4.2.8), encoded by WP_078082830.1 or WP_078082856.1 or WP_078084638.1.
- 2-Deoxy-D-ribose 1-phosphate ⇌ 2-Deoxy-D-ribose 5-phosphate in the cytosol. Phosphopentomutase 2 (deoxyribose) (EC 5.4.2.7), encoded by WP_078086058.1.
- 2-Deoxy-D-ribose 5-phosphate → Acetaldehyde + Glyceraldehyde 3-phosphate in the cytosol. Deoxyribose-phosphate aldolase (EC 4.1.2.4), encoded by WP_078086057.1.
- Acetaldehyde + H2O + NAD+ → Acetate + 2 H+ + NADH in the cytosol. Aldehyde dehydrogenase (acetaldehyde, NAD) (EC 1.2.1.5), encoded by WP_078082661.1 or WP_078082700.1 or WP_078085206.1 or WP_078086056.1.
- H2O + Sucrose → D-Fructose + D-Glucose in the cytosol. Sucrose hydrolyzing enzyme (EC 3.2.1.48), encoded by WP_078083993.1.
- 2-Oxoglutarate + O2 + Taurine → Aminoacetaldehyde + CO2 + H+ + Sulfite + Succinate in the cytosol. Taurine dioxygenase (EC 1.14.11.17), no gene assigned.
- H2O + UDP-N-acetyl-D-galactosamine → N-Acetyl-D-galactosamine 1-phosphate + 2 H+ + UMP in the periplasm. UDP-N-acetyl-D-galactosamine pyrophosphohydrolase (periplasm) (EC 3.6.1.45), encoded by WP_078086074.1.
- H2O + UDP-N-acetyl-D-glucosamine → N-Acetyl-D-glucosamine 1-phosphate + 2 H+ + UMP in the periplasm. UDP-N-acetyl-D-glucosamine pyrophosphohydrolase (periplasm) (EC 3.6.1.45), encoded by WP_078086074.1.
- H2O + UDPgalactose → Alpha-D-Galactose 1-phosphate + 2 H+ + UMP in the periplasm. UDPgalactose pyrophosphohydrolase (EC 3.6.1.45), encoded by WP_078086074.1.
- Alpha-D-Galactose 1-phosphate + H2O → D-Galactose + Phosphate in the periplasm. D-galactose 1-phosphatase (EC 3.1.3.94), no gene assigned.
- H2O + UDPglucose → D-Glucose 1-phosphate + 2 H+ + UMP in the periplasm. UDPglucose pyrophosphohydrolase (EC 3.6.1.9), encoded by WP_078086074.1.
- H2O + UDP-D-glucuronate → D-Glucuronate 1-phosphate + 2 H+ + UMP in the periplasm. UDP-D-glucuronate pyrophosphohydrolase (periplasm), encoded by WP_078086074.1.
- D-Glucuronate 1-phosphate + H2O → D-Glucuronate + Phosphate in the periplasm. Glucuronate 1-phosphate phosphatase (periplasm), no gene assigned.
- H2O + Uridine → D-Ribose + Uracil in the cytosol. Uridine hydrolase (EC 3.2.2.3), encoded by WP_078086047.1.
- D-Xylose ⇌ D-Xylulose in the cytosol. Xylose isomerase (EC 5.3.1.5), encoded by WP_078082724.1.
- ATP + D-Xylulose → ADP + H+ + D-Xylulose 5-phosphate in the cytosol. Xylulokinase (EC 2.7.1.17), encoded by WP_078082725.1.
- Gamma-glutamyl-gamma-butyraldehyde + H2O + NADP+ ⇌ Gamma-glutamyl-gamma aminobutyric acid + 2 H+ + NADPH in the cytosol. Gamma-glutamyl-gamma aminobutyric acid dehydrogenase (EC 1.2.1.-), no gene assigned.
- Gamma-glutamyl-gamma aminobutyric acid + H2O → 4-Aminobutanoate + L-Glutamate in the cytosol. Gamma-glutamyl-gamma-aminobutyric acid hydrolase (EC 3.5.1.94), no gene assigned.
- ATP + L-Glutamate + Putrescine → ADP + Gamma-glutamyl-putrescine + H+ + Phosphate in the cytosol. Gamma glutamyl putrescine synthase (EC 6.3.1.11), encoded by WP_078085974.1.
- Gamma-glutamyl-putrescine + H2O + O2 → Gamma-glutamyl-gamma-butyraldehyde + Hydrogen peroxide + Ammonium in the cytosol. Gamma glutamyl putrescine oxidase, encoded by WP_078083650.1.

Genes: WP_078085226.1, WP_078085756.1, WP_078085640.1, WP_078084511.1, WP_078085970.1, WP_078085764.1, WP_078083326.1, WP_078084906.1, WP_078082661.1, WP_078082700.1, WP_078085206.1, WP_078086056.1, WP_078083061.1, WP_078086064.1, WP_078083086.1, WP_078085654.1, WP_078083168.1, WP_078082756.1, WP_078083120.1, WP_078083893.1, WP_078084201.1, WP_078084564.1, WP_078084577.1, WP_078086047.1, WP_078082971.1, WP_078086104.1, WP_078085329.1, WP_078086103.1, WP_078083771.1, WP_078086131.1, WP_078083871.1, WP_078086057.1, WP_078083210.1, WP_078085921.1, WP_078086129.1, WP_078086130.1, WP_078085441.1, WP_078086124.1, WP_078085029.1, WP_078083650.1, WP_078085974.1, WP_078086121.1, WP_078085642.1, WP_078085679.1, WP_078085641.1, WP_078084931.1, WP_078085218.1, WP_078084457.1, WP_078083502.1, WP_078083439.1, WP_078086101.1, WP_078086119.1, WP_078083616.1, WP_078085219.1, WP_078085605.1, WP_078084313.1, WP_078082653.1, WP_078082939.1, WP_078083793.1, WP_078085143.1, WP_078083993.1, WP_078084955.1, WP_078084605.1, WP_078083209.1, WP_078085664.1, WP_078083517.1, WP_078084369.1, WP_078082913.1, WP_078085953.1, WP_078085993.1, WP_078084638.1, WP_078082830.1, WP_078082856.1, WP_078086058.1, WP_078083208.1, WP_078083752.1, WP_078084956.1, WP_078085030.1, WP_078085943.1, WP_078086074.1, WP_078082871.1, WP_078083281.1, WP_078083971.1, WP_078084871.1, WP_078086005.1, WP_078086007.1, WP_078082724.1, WP_078082725.1